Type III secretion system in Clostridium perfringens ATCC 13124

Genome GCF_000013285.1 (Clostridia); 2 of 37 orthologous groups present.

- MltE, Lytic murein transglycosylase or regulatory protein (may contain LysM/invasin domain), includes type III secretion system proteins IagB/IpgF/YsaH (COG0741): CPF_RS10945 (WP_003455079.1, 181 aa)
- YopM, Type III secretion system effector YopM, contains leucine-rich repeats (COG4886): CPF_RS07240 (WP_011590734.1, 1687 aa)
Not found in this genome: FlgN (COG3418), LcrH (COG6021), LcrQ (COG6030), SctA (COG6009), SctB (COG6010), SctD (COG6011), SctE (COG5613), SctF (COG6012), SctG (COG3126), SctI (COG6013), SctJ (COG4669), SctK (COG6014), SctL (COG1317), SctN (COG1157), SctO (COG6015), SctP (COG6016), SctQ (COG1886), SctR (COG4790), SctS (COG4794), SctT (COG4791), SctU (COG4792), SctV (COG4789), SctW (COG6017), SycN (COG6023), TyeA (COG6024), YlqH (COG2257), YopE (COG6025), YopH (COG5599), YopP (COG6026), YopR (COG6028), YopT (COG6029), YscB (COG6020), YscE (COG6019), YscG (COG6018), YscX (COG6022)
